One subsystem of AGORA2 Prevotella multisaccharivorax DSM 17128, a genome-scale metabolic model of Prevotella multisaccharivorax DSM 17128, version 2.01: 9 reactions and 7 genes.
Reactions are grouped by the subsystem they have in other AGORA2 strains.

1. DCMP Deaminase, EC 3.5.4.12
   dCMP + H2O + H+ <-> dUMP + Ammonium  (cytoplasm)
   Genes: PREMU_RS05475

2. 5-Nucleotidase (dUMP), EC 3.1.3.5, 3.1.3.89
   dUMP + H2O -> Deoxyuridine + phosphate  (cytoplasm)
   Genes: PREMU_RS00575 or PREMU_RS05945 or PREMU_RS00570 or PREMU_RS12540

3. DUTP Diphosphatase, EC 3.6.1.-, 3.6.1.23, 3.6.1.9
   dUTP + H2O -> dUMP + H+ + Diphosphate  (cytoplasm)
   Genes: PREMU_RS02050

4. 5-Nucleotidase (UMP), EC 3.1.3.5
   H2O + UMP -> phosphate + Uridine  (cytoplasm)
   Genes: PREMU_RS00570 or PREMU_RS00575 or PREMU_RS05945

5. 5-Nucleotidase (dCMP), EC 3.1.3.5, 3.1.3.89
   dCMP + H2O -> Deoxycytidine + phosphate  (cytoplasm)
   Genes: PREMU_RS00570 or PREMU_RS05945 or PREMU_RS00575

6. Deoxycytidine Deaminase, EC 3.5.4.5
   Deoxycytidine + H2O + H+ -> Deoxyuridine + Ammonium  (cytoplasm)
   Genes: PREMU_RS05980

7. 5-Nucleotidase (CMP), EC 3.1.3.5, 3.1.3.91
   CMP + H2O -> Cytidine + phosphate  (cytoplasm)
   Genes: PREMU_RS00570 or PREMU_RS05945 or PREMU_RS00575

8. Cytidine Deaminase, EC 3.5.4.5
   Cytidine + H2O + H+ -> Ammonium + Uridine  (cytoplasm)
   Genes: PREMU_RS05980

9. 5-Nucleotidase (dTMP), EC 3.1.3.35, 3.1.3.5, 3.1.3.89
   dTMP + H2O -> phosphate + Thymidine  (cytoplasm)
   Genes: PREMU_RS00570 or PREMU_RS05945 or PREMU_RS00575

Genes: PREMU_RS05980, PREMU_RS05475, PREMU_RS02050, PREMU_RS00575, PREMU_RS05945, PREMU_RS00570, PREMU_RS12540

Subsystem: Pyrimidine catabolism